Organism: Amborella trichopoda
Source: MapMan bin assignment (PLAZA 5.0)

Genes assigned to this bin (1):
- ATR0598G103

MapMan bin: RNA biosynthesis > RNA polymerase II-dependent transcription > transcription co-activation > TAF module shared with SAGA/TFIId complexes > component TAF9
Identifier: 15.3.4.1.3
Parent bin: RNA biosynthesis > RNA polymerase II-dependent transcription > transcription co-activation > TAF module shared with SAGA/TFIId complexes
